MapMan bin: Cell wall organisation > hemicellulose > arabinogalactan > modification
Species: Coffea canephora
Database: MapMan bin assignment (PLAZA 5.0)
Identifier: 21.2.5.2
Parent bin: Cell wall organisation > hemicellulose > arabinogalactan
Child terms with annotated genes: Cell wall organisation > hemicellulose > arabinogalactan > modification > beta-1,3-galactosidase (GH43) (2)

Cell wall organisation > hemicellulose > arabinogalactan > modification > beta-1,3-galactosidase (GH43) (2):
- Cc02_g18210
- Cc07_g07100
